Fatty Acid Degradation in Streptomyces lividans TK24
Subsystem of Streptomyces lividans TK24 (jmcamza/biotech-strains-gems), a genome-scale metabolic model of Streptomyces lividans TK24. It holds 4 reactions and 6 genes.
The model file names no subsystems; reactions are grouped by the subsystem or pathway that their identifiers have in BiGG, VMH, KEGG or MetaCyc, so a group may be only a fragment of its pathway.

reaction | equation | compartment | EC | gene rule | PMID
Acyl-CoA dehydrogenase (butanoyl-CoA) | Crotonoyl-CoA + H+ + NADH -> Butanoyl-CoA + NAD+ | cytosol | 1.3.99.2 | WP_003975760.1 or WP_003976021.1 or WP_003977124.1 or WP_078653300.1 | -
Acyl-CoA dehydrogenase (hexanoyl-CoA) | H+ + Trans-Hex-2-enoyl-CoA + NADH -> Hexanoyl-CoA (n-C6:0CoA) + NAD+ | cytosol | 1.3.1.44 | WP_003975760.1 or WP_003977124.1 or WP_078653300.1 | -
Fatty acid  CoA ligase  tetradecanoate | ATP + CoA + Tetradecanoate (n-C14:0) -> AMP + Diphosphate + Tetradecanoyl-CoA (n-C14:0CoA) | cytosol | - | WP_003972177.1 or WP_003972729.1 | -
Fatty acid  CoA ligase  octadecanoate | ATP + CoA + Octadecanoate (n-C18:0) -> AMP + Diphosphate + Stearyl CoA n C180CoA | cytosol | 6.2.1.3 | WP_003972177.1 or WP_003972729.1 | -